Organism: Natronococcus occultus SP4, genome GCF_000328685.1 (Euryarchaeota); 3 of 18 orthologous groups of one pathway present.

- VirB4, Type IV secretion system ATPase VirB4 (COG3451): NATOC_RS05630 (WP_015320462.1, 1157 aa)
- VirB11, Type IV secretion system ATPase VirB11/Archaellum biosynthesis ATPase ArlI/FlaI (COG0630): NATOC_RS11125 (WP_015321547.1, 559 aa)
- VirD4, Type IV secretion/DNA transfer system ATPase VirD4/TraG/TraD (COG3505): NATOC_RS05615 (WP_015320459.1, 1015 aa)
Not found in this genome: VirB1 (COG6031), VirB2 (COG3838), VirB3 (COG3702), VirB5 (COG6032), VirB6 (COG3704), VirB7 (COG6033), VirB8 (COG3736), VirB9 (COG3504), VirB10 (COG2948), VirD2 (COG3843), VirJ (COG3946), TraF (COG4959), TrbD (COG5268), TrbF (COG3701), TrbL (COG3846)

Pathway or system: Type IV secretion system.
